Glycerol degradation via glycerol kinase pathway in Clytia hemisphaerica

Class: Polyol metabolism. Proteins placed by automatic annotation (unreviewed entries).

Sub-pathway: sn-glycerol 3-phosphate from glycerol
Step 1 of 1: glycerol kinase (EC 2.7.1.30). Genes: CLYHEMG001521 (A0A7M5TT89)
  glycerol + ATP = sn-glycerol 3-phosphate + ADP + H(+) [RHEA:21644]
